Organism: Bos taurus

Receptors in cell-cell communication lists:
1. PLA2R1 (Secretory phospholipase A2 receptor): listed by ConnectomeDB2025; inferred from the human pair; PMID 10922494, 11019817

Ligand: LOC613966